Sec pathway in Ezakiella massiliensis Marseille-P2951T

Genome GCF_900120165.1 (Tissierellia); 6 of 9 orthologous groups present.

- SecA, Preprotein translocase subunit SecA (COG0653): BQ4440_RS03595 (WP_075574061.1, 907 aa)
- SecE, Preprotein translocase subunit SecE (COG0690): BQ4440_RS08015 (WP_075574761.1, 68 aa)
- SecY, Preprotein translocase subunit SecY (COG0201): BQ4440_RS03900 (WP_075574117.1, 426 aa)
- Srp, Signal recognition particle GTPase Srp/Ffh (COG0541): BQ4440_RS01820 (WP_075573739.1, 442 aa)
- FtsY, Signal recognition particle GTPase FtsY (COG0552): BQ4440_RS01830 (WP_075573741.1, 444 aa)
- YidC, Membrane protein insertase Oxa1/YidC/SpoIIIJ (COG0706): BQ4440_RS00210 (WP_075573438.1, 233 aa)
Not found in this genome: SecB (COG1952), SecG (COG1314), Oxa1 (COG1422)
